One subsystem of EMBL GEMs Xanthomonas fragariae, a genome-scale metabolic model of Xanthomonas fragariae: 68 reactions and 6 genes.
The model file names no subsystems; reactions are grouped by the subsystem or pathway that their identifiers have in BiGG, VMH, KEGG or MetaCyc, so a group may be only a fragment of its pathway.

1. LalaDgluMdap (tripeptide) transport via diffusion (extracellular to periplasm)
   L-alanine-D-glutamate-meso-2,6-diaminoheptanedioate [extracellular space] ⇌ L-alanine-D-glutamate-meso-2,6-diaminoheptanedioate [periplasm]

2. 4-aminobutyrate transport via diffusion (extracellular to periplasm)
   4-Aminobutanoate [extracellular space] ⇌ 4-Aminobutanoate [periplasm]

3. Acetate transport via diffusion (extracellular to periplasm)
   Acetate [extracellular space] ⇌ Acetate [periplasm]
   Genes: pal [WP_002808032_1] or PD885_RS13005 [WP_002810654_1]

4. Alpha-ketoglutarate transport via diffusion (extracellular to periplasm)
   2-Oxoglutarate [extracellular space] ⇌ 2-Oxoglutarate [periplasm]

5. L-alanine transport via diffusion (extracellular to periplasm)
   L-Alanine [extracellular space] ⇌ L-Alanine [periplasm]

6. Arsenite transport via diffusion (extracellular to periplasm)
   Arsenite [extracellular space] ⇌ Arsenite [periplasm]

7. L-aspartate transport via diffusion (extracellular to periplasm)
   L-Aspartate [extracellular space] ⇌ L-Aspartate [periplasm]

8. Beta-alanine transport via diffusion (extracellular to periplasm)
   Beta-Alanine [extracellular space] ⇌ Beta-Alanine [periplasm]

9. Butyrate transport via diffusion (extracellular to periplasm)
   Butyrate (n-C4:0) [extracellular space] ⇌ Butyrate (n-C4:0) [periplasm]
   Genes: pal [WP_002808032_1] or PD885_RS13005 [WP_002810654_1]

10. Calcium (Ca+2) transport via diffusion (extracellular to periplasm), EC 3.6.3.8
   Calcium [extracellular space] ⇌ Calcium [periplasm]
   Genes: pal [WP_002808032_1] or PD885_RS13005 [WP_002810654_1]

11. Cadmium (Cd+2) transport via diffusion (extracellular to periplasm)
   Cadmium [extracellular space] ⇌ Cadmium [periplasm]
   Genes: pal [WP_002808032_1] or PD885_RS13005 [WP_002810654_1]

12. Citrate transport via diffusion (extracellular to periplasm)
   Citrate [extracellular space] ⇌ Citrate [periplasm]

13. Cellobiose transport transport via diffusion extracellular to periplasm
   Cellobiose [extracellular space] ⇌ Cellobiose [periplasm]
   Genes: PD885_RS16970 [WP_002804758_1]

14. Cellobiose transport via permease
   Cellobiose [periplasm] → Cellobiose [cytosol]

15. Chloride (Cl-1) transport via diffusion (extracellular to periplasm)
   Chloride [extracellular space] ⇌ Chloride [periplasm]
   Genes: pal [WP_002808032_1] or PD885_RS13005 [WP_002810654_1]

16. CO2 transport via diffusion (extracellular to periplasm)
   CO2 [extracellular space] ⇌ CO2 [periplasm]
   Genes: pal [WP_002808032_1] or PD885_RS13005 [WP_002810654_1]

17. Cobalt (Co+2) transport via diffusion (extracellular to periplasm)
   Co2+ [extracellular space] ⇌ Co2+ [periplasm]
   Genes: pal [WP_002808032_1] or PD885_RS13005 [WP_002810654_1]

18. Copper (Cu+2) transport via diffusion (extracellular to periplasm)
   Cu2+ [extracellular space] ⇌ Cu2+ [periplasm]
   Genes: pal [WP_002808032_1] or PD885_RS13005 [WP_002810654_1]

19. D-arabinose transport via diffusion (extracellular to periplasm)
   D Arabinose [extracellular space] ⇌ D Arabinose [periplasm]
   Genes: PD885_RS16970 [WP_002804758_1]

20. Decanoate transport via diffusion (extracellular to periplasm)
   Decanoate (n-C10:0) [extracellular space] ⇌ Decanoate (n-C10:0) [periplasm]

21. D-serine transport via diffusion (extracellular to periplasm)
   D-Serine [extracellular space] ⇌ D-Serine [periplasm]

22. Ethanol transport via diffusion (extracellular to periplasm)
   Ethanol [extracellular space] ⇌ Ethanol [periplasm]
   Genes: pal [WP_002808032_1] or PD885_RS13005 [WP_002810654_1]

23. Iron (II) transport via diffusion (extracellular to periplasm)
   Fe2+ [extracellular space] ⇌ Fe2+ [periplasm]
   Genes: pal [WP_002808032_1] or PD885_RS13005 [WP_002810654_1]

24. Iron (III) transport via diffusion (extracellular to periplasm)
   Fe3+ [extracellular space] ⇌ Fe3+ [periplasm]
   Genes: pal [WP_002808032_1] or PD885_RS13005 [WP_002810654_1]

25. Formate transport via diffusion (extracellular to periplasm)
   Formate [extracellular space] ⇌ Formate [periplasm]
   Genes: pal [WP_002808032_1] or PD885_RS13005 [WP_002810654_1]

26. L-fucose transport via diffusion (extracellular to periplasm)
   L-Fucose [extracellular space] ⇌ L-Fucose [periplasm]

27. Fumarate transport via diffusion (extracellular to periplasm)
   Fumarate [extracellular space] ⇌ Fumarate [periplasm]

28. Glycero-3-phosphoethanolamine transport via diffusion (extracellular to periplasm)
   Sn-Glycero-3-phosphoethanolamine [extracellular space] ⇌ Sn-Glycero-3-phosphoethanolamine [periplasm]

29. Glycero-3-phospho-1-inositol transport via diffusion (extracellular to periplasm)
   Sn-Glycero-3-phospho-1-inositol [extracellular space] ⇌ Sn-Glycero-3-phospho-1-inositol [periplasm]

30. D-galactose transport via diffusion (extracellular to periplasm)
   D-Galactose [extracellular space] ⇌ D-Galactose [periplasm]

31. Glucose transport via diffusion (extracellular to periplasm)
   D-Glucose [extracellular space] ⇌ D-Glucose [periplasm]
   Genes: PD885_RS06980 [WP_002804587_1]

32. D-glucuronat transport via diffusion (extracellular to periplasm)
   D-Glucuronate [extracellular space] ⇌ D-Glucuronate [periplasm]
   Genes: pal [WP_002808032_1] or PD885_RS13005 [WP_002810654_1]

33. Glycerol transport via diffusion (extracellular to periplasm)
   Glycerol [extracellular space] ⇌ Glycerol [periplasm]
   Genes: PD885_RS06980 [WP_002804587_1] or pal [WP_002808032_1] or PD885_RS13005 [WP_002810654_1]

34. Glycine transport via diffusion (extracellular to periplasm)
   Glycine [extracellular space] ⇌ Glycine [periplasm]

35. H2O transport via diffusion (extracellular to periplasm)
   H2O [extracellular space] ⇌ H2O [periplasm]
   Genes: PD885_RS02265 [WP_002804059_1] or pal [WP_002808032_1] or PD885_RS13005 [WP_002810654_1] or PD885_RS17630 [WP_002814587_1] (can also be spontaneous)

36. Hydrogen transport via diffusion (extracellular to periplasm)
   H2 [extracellular space] ⇌ H2 [periplasm]
   Genes: pal [WP_002808032_1] or PD885_RS13005 [WP_002810654_1]

37. Proton transport via diffusion (extracellular to periplasm)
   H+ [extracellular space] ⇌ H+ [periplasm]
   Genes: pal [WP_002808032_1] or PD885_RS13005 [WP_002810654_1]

38. Hypoxanthine transport via diffusion (extracellular to periplasm)
   Hypoxanthine [extracellular space] ⇌ Hypoxanthine [periplasm]
   Genes: pal [WP_002808032_1] or PD885_RS13005 [WP_002810654_1]

39. Citrate transport via diffusion extracellular to periplasm
   Isocitrate [extracellular space] ⇌ Isocitrate [periplasm]

40. L-isoleucine transport via diffusion (extracellular to periplasm)
   L-Isoleucine [extracellular space] ⇌ L-Isoleucine [periplasm]
   Genes: pal [WP_002808032_1] or PD885_RS13005 [WP_002810654_1]

41. Indole transport via diffusion (extracellular to periplasm)
   Indole [extracellular space] ⇌ Indole [periplasm]

42. Potassium transport via diffusion (extracellular to periplasm)
   Potassium [extracellular space] ⇌ Potassium [periplasm]
   Genes: pal [WP_002808032_1] or PD885_RS13005 [WP_002810654_1]

43. L-leucine transport via diffusion (extracellular to periplasm)
   L-Leucine [extracellular space] ⇌ L-Leucine [periplasm]
   Genes: pal [WP_002808032_1] or PD885_RS13005 [WP_002810654_1]

44. Methanol transport via diffusion (extracellular to periplasm)
   Methanol [extracellular space] ⇌ Methanol [periplasm]
   Genes: pal [WP_002808032_1] or PD885_RS13005 [WP_002810654_1]

45. Magnesium (Mg+2) transport via diffusion (extracellular to periplasm)
   Magnesium [extracellular space] ⇌ Magnesium [periplasm]
   Genes: pal [WP_002808032_1] or PD885_RS13005 [WP_002810654_1]

46. S-methyl-L-methionine transport via diffusion (extracellular to periplasm)
   S-Methyl-L-methionine [extracellular space] ⇌ S-Methyl-L-methionine [periplasm]

47. Manganese (Mn+2) transport via diffusion (extracellular to periplasm)
   Mn2+ [extracellular space] ⇌ Mn2+ [periplasm]
   Genes: pal [WP_002808032_1] or PD885_RS13005 [WP_002810654_1]

48. Molybdate transport via diffusion (extracellular to periplasm)
   Molybdate [extracellular space] ⇌ Molybdate [periplasm]
   Genes: pal [WP_002808032_1] or PD885_RS13005 [WP_002810654_1]

49. Sodium transport via diffusion (extracellular to periplasm)
   Sodium [extracellular space] ⇌ Sodium [periplasm]
   Genes: pal [WP_002808032_1] or PD885_RS13005 [WP_002810654_1]

50. Ammonia transport via diffusion (extracellular to periplasm)
   Ammonium [extracellular space] ⇌ Ammonium [periplasm]
   Genes: pal [WP_002808032_1] or PD885_RS13005 [WP_002810654_1] (can also be spontaneous)

51. Nickel transport via diffusion (extracellular to periplasm)
   Nickel [extracellular space] ⇌ Nickel [periplasm]
   Genes: pal [WP_002808032_1] or PD885_RS13005 [WP_002810654_1]

52. Nitrite transport via diffusion (extracellular to periplasm)
   Nitrite [extracellular space] ⇌ Nitrite [periplasm]
   Genes: pal [WP_002808032_1] or PD885_RS13005 [WP_002810654_1]

53. Nitrate transport via diffusion (extracellular to periplasm)
   Nitrate [extracellular space] ⇌ Nitrate [periplasm]
   Genes: pal [WP_002808032_1] or PD885_RS13005 [WP_002810654_1]

54. Oxaloacetate transport via diffusion extracellular to periplasm, EC 5.3.2.2
   Oxaloacetate [extracellular space] ⇌ Oxaloacetate [periplasm]

55. Octanoate transport via diffusion (extracellular to periplasm)
   Octanoate (n-C8:0) [extracellular space] ⇌ Octanoate (n-C8:0) [periplasm]

56. Orotate transport via diffusion (extracellular to periplasm)
   Orotate [extracellular space] ⇌ Orotate [periplasm]

57. Phosphate transport via diffusion (extracellular to periplasm)
   Phosphate [extracellular space] ⇌ Phosphate [periplasm]
   Genes: pal [WP_002808032_1] or PD885_RS13005 [WP_002810654_1]

58. Propionate transport via diffusion
   Propionate (n-C3:0) [extracellular space] ⇌ Propionate (n-C3:0) [periplasm]
   Genes: pal [WP_002808032_1] or PD885_RS13005 [WP_002810654_1]

59. Putrescine transport via diffusion (extracellular to periplasm)
   Putrescine [extracellular space] ⇌ Putrescine [periplasm]

60. Pyruvate transport via diffusion (extracellular to periplasm)
   Pyruvate [extracellular space] ⇌ Pyruvate [periplasm]
   Genes: pal [WP_002808032_1] or PD885_RS13005 [WP_002810654_1]

61. Raffinose transport transport via diffusion extracellular to periplasm
   Raffinose [extracellular space] ⇌ Raffinose [periplasm]
   Genes: PD885_RS16970 [WP_002804758_1]

62. Sulfite transport via diffusion (extracellular to periplasm)
   Sulfite [extracellular space] ⇌ Sulfite [periplasm]
   Genes: pal [WP_002808032_1] or PD885_RS13005 [WP_002810654_1]

63. Sulfate transport via diffusion (extracellular to periplasm)
   Sulfate [extracellular space] ⇌ Sulfate [periplasm]
   Genes: pal [WP_002808032_1] or PD885_RS13005 [WP_002810654_1]

64. D-tartrate transport via diffusion (extracellular to periplasm)
   D-tartrate [extracellular space] ⇌ D-tartrate [periplasm]

65. Trehalose transport via diffusion (extracellular to periplasm)
   Trehalose [extracellular space] ⇌ Trehalose [periplasm]

66. Thiosulfate transport via diffusion (extracellular to periplasm)
   Thiosulfate [extracellular space] ⇌ Thiosulfate [periplasm]
   Genes: pal [WP_002808032_1] or PD885_RS13005 [WP_002810654_1]

67. L-valine transport via diffusion (extracellular to periplasm)
   L-Valine [extracellular space] ⇌ L-Valine [periplasm]
   Genes: pal [WP_002808032_1] or PD885_RS13005 [WP_002810654_1]

68. Zinc (Zn+2) transport via diffusion (extracellular to periplasm)
   Zinc [extracellular space] ⇌ Zinc [periplasm]
   Genes: pal [WP_002808032_1] or PD885_RS13005 [WP_002810654_1]

Genes: pal, PD885_RS13005, PD885_RS16970, PD885_RS06980, PD885_RS02265, PD885_RS17630

Subsystem: Transport, Outer Membrane Porin